One subsystem of AGORA2 Bacillus smithii 7 3 47FAA, a genome-scale metabolic model of Bacillus smithii 7 3 47FAA, version 2.01: 13 reactions and 18 genes.

- L-aspartate + ATP -> 4-Phospho-L-aspartate + ADP in the cytosol. aspartate kinase, irreversible, encoded by HMPREF1015_RS00795 or HMPREF1015_RS15145 or HMPREF1015_RS11915.
- L-Aspartate 4-semialdehyde + NADP+ + phosphate <-> 4-Phospho-L-aspartate + H+ + NADPH in the cytosol. aspartate-semialdehyde dehydrogenase (EC 1.2.1.11), encoded by HMPREF1015_RS00800. MetaNetX MNXR832.
- L-serine + 5,6,7,8-Tetrahydrofolate <-> Glycine + H2O + 5,10-Methylenetetrahydrofolate in the cytosol. Glycine Hydroxymethyltransferase, Reversible (EC 2.1.2.1), encoded by HMPREF1015_RS04730. Rhea 15484; KEGG R00945; MetaNetX MNXR100142.
- Glycine + H+ + Lipoylprotein -> S-Aminomethyldihydrolipoylprotein + CO2 in the cytosol. glycine-cleavage complex (EC 1.4.4.2), encoded by HMPREF1015_RS14015 or HMPREF1015_RS14020. MetaNetX MNXR55549.
- S-Aminomethyldihydrolipoylprotein + 5,6,7,8-Tetrahydrofolate -> Dihydrolipolprotein + 5,10-Methylenetetrahydrofolate + Ammonium in the cytosol. glycine cleavage complex (EC 2.1.2.10), encoded by HMPREF1015_RS01085 and HMPREF1015_RS14025. MetaNetX MNXR82977.
- Dihydrolipolprotein + NAD+ -> H+ + Lipoylprotein + NADH in the cytosol. glycine-cleavage complex (EC 1.8.1.4), encoded by (unknown gene and HMPREF1015_RS01085) or (HMPREF1015_RS14020 and HMPREF1015_RS01085 and HMPREF1015_RS14015). MetaNetX MNXR2572.
- L-homoserine + NAD+ <-> L-Aspartate 4-semialdehyde + H+ + NADH in the cytosol. homoserine dehydrogenase (NADH) (EC 1.1.1.3), encoded by HMPREF1015_RS00500 or HMPREF1015_RS15915. MetaNetX MNXR3044.
- L-homoserine + NADP+ <-> L-Aspartate 4-semialdehyde + H+ + NADPH in the cytosol. homoserine dehydrogenase (NADPH) (EC 1.1.1.3), encoded by HMPREF1015_RS00500 or HMPREF1015_RS15915. MetaNetX MNXR3045.
- ATP + L-homoserine -> ADP + H+ + O-phosphonato-L-homoserine(2-) in the cytosol. homoserine kinase (EC 2.7.1.39), encoded by HMPREF1015_RS15905. Rhea 13988; KEGG R01771; MetaNetX MNXR100737.
- H2O + O-phosphonato-L-homoserine(2-) -> phosphate + L-threonine in the cytosol. Threonine Synthase (EC 4.2.3.1), encoded by HMPREF1015_RS15910. KEGG R01466; MetaNetX MNXR104846.
- L-threonine -> 2-Oxobutanoate + Ammonium in the cytosol. L-Threonine Deaminase (EC 4.3.1.19), encoded by HMPREF1015_RS09720. KEGG R00996; MetaNetX MNXR104714.
- 3-Phospho-D-glycerate + NAD+ <-> 3-phosphonatooxypyruvate(3-) + H+ + NADH in the cytosol. 3-Phospho-D-glycerateNAD+ 2-oxidoreductase (EC 1.1.1.95), encoded by HMPREF1015_RS09360 or HMPREF1015_RS06815 or HMPREF1015_RS02755. MetaNetX MNXR4184.
- 3-phosphonatooxypyruvate(3-) + L-glutamate -> 2-Oxoglutarate + O-Phospho-L-serine in the cytosol. Phosphoserine Transaminase (EC 2.6.1.52), encoded by HMPREF1015_RS09355. Rhea 14332; KEGG R04173; MetaNetX MNXR103225.

Genes: HMPREF1015_RS00800, HMPREF1015_RS00795, HMPREF1015_RS15145, HMPREF1015_RS11915, HMPREF1015_RS14015, HMPREF1015_RS14020, HMPREF1015_RS01085, HMPREF1015_RS14025, HMPREF1015_RS04730, HMPREF1015_RS00500, HMPREF1015_RS15915, HMPREF1015_RS15905, HMPREF1015_RS09360, HMPREF1015_RS06815, HMPREF1015_RS02755, HMPREF1015_RS09355, HMPREF1015_RS09720, HMPREF1015_RS15910

Subsystem: Glycine, serine, alanine, and threonine metabolism